One subsystem of EMBL GEMs Jiangella muralis DSM 45357, a genome-scale metabolic model of Jiangella muralis DSM 45357: 3 reactions and 4 genes.
The model file names no subsystems; reactions are grouped by the subsystem or pathway that their identifiers have in BiGG, VMH, KEGG or MetaCyc, so a group may be only a fragment of its pathway.

1. FMN reductase  NADPH dependent
   FMN + H+ + Nicotinamide adenine dinucleotide phosphate - reduced → Nicotinamide adenine dinucleotide phosphate + Flavin mononucleotide reduced  (cytosol)

2. Menaquinol oxidase  71 protons
   2 H+ [cytosol] + 0.5 O2 [cytosol] + Menaquinol 7 [cytosol] → H2O [cytosol] + 2 H+ [extracellular space] + Menaquinone 7 [cytosol]
   Genes: WP_053207100.1 and WP_053207101.1

3. NADH dehydrogenase  Menaquinone 7  no proton
   H+ + Nicotinamide adenine dinucleotide - reduced + Menaquinone 7 → Nicotinamide adenine dinucleotide + Menaquinol 7  (cytosol)
   Genes: WP_053202084.1 or WP_053203619.1

Genes: WP_053207100.1, WP_053207101.1, WP_053202084.1, WP_053203619.1

Subsystem: Membrane bioenergetics